Ribosome 30S subunit in Oceanispirochaeta crateris K2

Genome GCF_008329965.1 (Spirochaetota); 21 of 21 orthologous groups present.

- RpsA, Ribosomal protein S1 (COG0539): EXM22_RS06055 (WP_149485650.1, 566 aa), EXM22_RS09120 (WP_149486219.1, 389 aa)
- RpsB, Ribosomal protein S2 (COG0052): EXM22_RS06325 (WP_149485701.1, 276 aa)
- RpsC, Ribosomal protein S3 (COG0092): EXM22_RS11385 (WP_149486639.1, 233 aa)
- RpsD, Ribosomal protein S4 or related protein (COG0522): EXM22_RS03545 (WP_149485185.1, 205 aa)
- RpsE, Ribosomal protein S5 (COG0098): EXM22_RS11330 (WP_149486628.1, 168 aa)
- RpsF, Ribosomal protein S6 (COG0360): EXM22_RS06395 (WP_149485715.1, 93 aa)
- RpsG, Ribosomal protein S7 (COG0049): EXM22_RS11430 (WP_149486648.1, 156 aa)
- RpsH, Ribosomal protein S8 (COG0096): EXM22_RS11345 (WP_149486631.1, 132 aa)
- RpsI, Ribosomal protein S9 (COG0103): EXM22_RS10820 (WP_210411589.1, 129 aa)
- RpsJ, Ribosomal protein S10 (COG0051): EXM22_RS11420 (WP_149486646.1, 102 aa)
- RpsK, Ribosomal protein S11 (COG0100): EXM22_RS11300 (WP_149486622.1, 126 aa)
- RpsL, Ribosomal protein S12 (COG0048): EXM22_RS11435 (WP_149486649.1, 124 aa)
- RpsM, Ribosomal protein S13 (COG0099): EXM22_RS11305 (WP_149486623.1, 121 aa)
- RpsN, Ribosomal protein S14 (COG0199): EXM22_RS11350 (WP_149486632.1, 61 aa)
- RpsO, Ribosomal protein S15P/S13E (COG0184): EXM22_RS06470 (WP_149485729.1, 88 aa)
- RpsP, Ribosomal protein S16 (COG0228): EXM22_RS05830 (WP_149485611.1, 83 aa)
- RpsQ, Ribosomal protein S17 (COG0186): EXM22_RS11370 (WP_149486636.1, 87 aa)
- RpsR, Ribosomal protein S18 (COG0238): EXM22_RS06385 (WP_246157109.1, 75 aa)
- RpsS, Ribosomal protein S19 (COG0185): EXM22_RS11395 (WP_149486641.1, 93 aa)
- RpsT, Ribosomal protein S20 (COG0268): EXM22_RS01155 (WP_149484747.1, 87 aa)
- RpsU, Ribosomal protein S21 (COG0828): EXM22_RS18030 (WP_114628721.1, 68 aa)
